Organism: Zemynaea arenosa. Proteins placed by automatic annotation (unreviewed entries).

Sub-pathway: iminoaspartate from L-aspartate (oxidase route)
Step 1 of 1: L-aspartate oxidase (EC 1.4.3.16). Genes: nadB (E4L96_07300, A0A4Y9SGL0)
  L-aspartate + O2 = iminosuccinate + H2O2 [RHEA:25876]

Sub-pathway: nicotinate D-ribonucleotide from nicotinate
Step 1 of 1: nicotinate phosphoribosyltransferase (EC 6.3.4.21). Genes: pncB (E4L96_03750, A0A4Y9SPF2)
  5-phospho-alpha-D-ribose 1-diphosphate + nicotinate + ATP + H2O = nicotinate beta-D-ribonucleotide + ADP + phosphate + diphosphate [RHEA:36163]

Sub-pathway: quinolinate from L-kynurenine
Step 2 of 3: kynureninase (EC 3.7.1.3). Genes: kynU (E4L96_21060, A0A4Y9RRN0)
  3-hydroxy-L-kynurenine + H2O = 3-hydroxyanthranilate + L-alanine + H(+) [RHEA:25143]
  L-kynurenine + H2O = anthranilate + L-alanine + H(+) [RHEA:16813]

Sub-pathway: quinolinate from iminoaspartate
Step 1 of 1: quinolinate synthase (EC 2.5.1.72). Genes: nadA (E4L96_07275, A0A4Y9SGC7)
  iminosuccinate + dihydroxyacetone phosphate = quinolinate + phosphate + 2 H2O + H(+) [RHEA:25888]

Sub-pathway: nicotinate D-ribonucleotide from quinolinate
Step 1 of 1: nicotinate-nucleotide diphosphorylase (carboxylating) (EC 2.4.2.19). Genes: E4L96_07280 (A0A4Y9SK74)
  nicotinate beta-D-ribonucleotide + CO2 + diphosphate = quinolinate + 5-phospho-alpha-D-ribose 1-diphosphate + 2 H(+) [RHEA:12733]

Sub-pathway: deamido-NAD(+) from nicotinate D-ribonucleotide
Step 1 of 1: nicotinate-nucleotide adenylyltransferase (EC 2.7.7.18). Genes: nadD (E4L96_00200, A0A4Y9SXE8)
  nicotinate beta-D-ribonucleotide + ATP + H(+) = deamido-NAD(+) + diphosphate [RHEA:22860]

Sub-pathway: NAD(+) from deamido-NAD(+) (L-Gln route)
Step 1 of 1: NAD(+) synthase (glutamine-hydrolyzing) (EC 6.3.5.1). Genes: nadE (E4L96_10710, A0A4Y9SCL1)
  deamido-NAD(+) + L-glutamine + ATP + H2O = L-glutamate + AMP + diphosphate + NAD(+) + H(+) [RHEA:24384]

Pathway: NAD(+) biosynthesis (cofactor biosynthesis) in Zemynaea arenosa.
